One subsystem of Zebrafish-GEM, a genome-scale metabolic model of Danio rerio, version 2.1.0: 27 reactions and 11 genes.

1. GTP 7,8-8,9-dihydrolase, EC 3.5.4.16
   GTP + H2O → 6-[(1S,2R)-1,2-dihydroxy-3-triphosphooxypropyl]-7,8-dihydropterin + formate + H+  (cytosol)
   Genes: gch1
   Evidence: PMID 10727395

2. 6-pyruvoyltetrahydropterin synthase, EC 4.2.3.12
   6-[(1S,2R)-1,2-dihydroxy-3-triphosphooxypropyl]-7,8-dihydropterin → 6-pyruvoyltetrahydropterin + triphosphate  (cytosol)
   Genes: pts
   Evidence: PMID 7493990

3. tetrahydrobiopterin:NADP+ oxidoreductase (6-pyruvoyltetrahydropterin-forming), EC 1.1.1.153
   6-pyruvoyltetrahydropterin + 2 H+ + 2 NADPH ⇌ 2 NADP+ + tetrahydrobiopterin  (cytosol)
   Genes: spra or sprb

4. L-Tryptophan, Tetrahydrobiopterin:Oxygen Oxidoreductase (5-Hydroxylating), EC 1.14.16.4
   O2 + tetrahydrobiopterin + tryptophan → 5-hydroxy-L-tryptophan + dihydrobiopterin + H2O  (cytosol)
   Genes: tph1a or tph1b or tph2

5. 5,6,7,8-tetrahydrobiopterin:NADP+ oxidoreductase, EC 1.5.1.34
   dihydrobiopterin + H+ + NADPH ⇌ NADP+ + tetrahydrobiopterin  (cytosol)
   Genes: qdprb.1
   Evidence: PMID 7317032

6. 5-methyl-THF to 5,10-methylene-THF conversion
   5-methyl-THF + dihydrobiopterin → 5,10-methylene-THF + H+ + tetrahydrobiopterin  (cytosol)

7. 6-Lactoyl-5,6,7,8-tetrahydropterin:NADP+ 2'-oxidoreductase, EC 1.1.1.153, 1.1.1.220
   6-pyruvoyltetrahydropterin + H+ + NADPH → 6-lactoyl-5,6,7,8-tetrahydropterin + NADP+  (cytosol)
   Genes: spra or sprb
   Evidence: PMID 1883349, 2511841

8. tetrahydrobiopterin:NADP+ oxidoreductase, EC 1.1.1.153
   6-lactoyl-5,6,7,8-tetrahydropterin + H+ + NADPH → NADP+ + tetrahydrobiopterin  (cytosol)
   Genes: spra or sprb
   Evidence: PMID 1883349

9. 7,8-dihydroneopterin-3'-triphosphate phosphohydrolase (alkaline optimum), EC 3.1.3.1
   6-[(1S,2R)-1,2-dihydroxy-3-triphosphooxypropyl]-7,8-dihydropterin + 3 H2O → dihydroneopterin + 2 H+ + 3 Pi  (cytosol)
   Genes: alpl or alpi.2
   Evidence: PMID 1730777

10. GTP cyclohydrolase, EC 3.5.4.16
   2,5-diamino-6-(5-triphosphoryl-3,4-trihydroxy-2-oxopentyl)-amino-4-oxopyrimidine ⇌ 6-[(1S,2R)-1,2-dihydroxy-3-triphosphooxypropyl]-7,8-dihydropterin + H2O  (cytosol)
   Genes: gch1
   Evidence: PMID 10727395

11. formamidopyrimidine nucleoside triphosphate amidohydrolase, EC 3.5.4.16
   2,5-diaminopyrimidine nucleoside triphosphate + formate + H+ ⇌ formamidopyrimidine nucleoside triphosphate + H2O  (cytosol)
   Genes: gch1
   Evidence: PMID 10727395

12. GTP 7,8-8,9-dihydrolase, EC 3.5.4.16
   GTP + H2O → 6-[(1S,2R)-1,2-dihydroxy-3-triphosphooxypropyl]-7,8-dihydropterin + formate + H+  (nucleus)
   Genes: gch1
   Evidence: PMID 10727395

13. GTP cyclohydrolase, EC 3.5.4.16
   2,5-diamino-6-(5-triphosphoryl-3,4-trihydroxy-2-oxopentyl)-amino-4-oxopyrimidine ⇌ 6-[(1S,2R)-1,2-dihydroxy-3-triphosphooxypropyl]-7,8-dihydropterin + H2O  (nucleus)
   Genes: gch1
   Evidence: PMID 10727395

14. 6-pyruvoyltetrahydropterin synthase, EC 4.2.3.12
   6-[(1S,2R)-1,2-dihydroxy-3-triphosphooxypropyl]-7,8-dihydropterin → 6-pyruvoyltetrahydropterin + triphosphate  (nucleus)

15. tetrahydrobiopterin:NADP+ oxidoreductase (6-pyruvoyltetrahydropterin-forming), EC 1.1.1.153
   6-pyruvoyltetrahydropterin + 2 H+ + 2 NADPH → 2 NADP+ + tetrahydrobiopterin  (nucleus)
   Genes: spra or sprb

16. formamidopyrimidine nucleoside triphosphate amidohydrolase, EC 3.5.4.16
   2,5-diaminopyrimidine nucleoside triphosphate + formate + H+ ⇌ formamidopyrimidine nucleoside triphosphate + H2O  (nucleus)
   Genes: gch1
   Evidence: PMID 10727395

17. GTP 8,9-hydrolase, EC 3.5.4.16
   GTP + H2O → formamidopyrimidine nucleoside triphosphate  (cytosol)
   Genes: gch1
   Evidence: PMID 10727395

18. GTP 8,9-hydrolase, EC 3.5.4.16
   GTP + H2O → formamidopyrimidine nucleoside triphosphate  (nucleus)
   Genes: gch1
   Evidence: PMID 10727395

19. 4a-hydroxytetrahydrobiopterin dehydratase (4alpha-hydroxytetrahydrobiopterin), EC 4.2.1.96
   4alpha-hydroxytetrahydrobiopterin ⇌ H2O + O2-4a-cyclic-tetrahydrobiopterin  (cytosol)
   Genes: pcbd1
   Evidence: PMID 10727395, 8921004

20. 4a-hydroxytetrahydrobiopterin dehydratase (O2-4a-cyclic-tetrahydrobiopterin), EC 4.2.1.96
   O2-4a-cyclic-tetrahydrobiopterin ⇌ quinonoid dihydrobiopterin  (cytosol)
   Genes: pcbd1

21. 4a-hydroxytetrahydrobiopterin hydro-lyase, EC 4.2.1.96
   4alpha-hydroxytetrahydrobiopterin ⇌ H2O + quinonoid dihydrobiopterin  (cytosol)
   Genes: pcbd1
   Evidence: PMID 1988938, 1355046, 10727395

22. 4a-hydroxytetrahydrobiopterin dehydratase (4alpha-hydroxytetrahydrobiopterin), EC 4.2.1.96
   4alpha-hydroxytetrahydrobiopterin ⇌ H2O + O2-4a-cyclic-tetrahydrobiopterin  (nucleus)
   Genes: pcbd1
   Evidence: PMID 10727395, 8921004

23. 4a-hydroxytetrahydrobiopterin dehydratase (O2-4a-cyclic-tetrahydrobiopterin), EC 4.2.1.96
   O2-4a-cyclic-tetrahydrobiopterin ⇌ quinonoid dihydrobiopterin  (nucleus)
   Genes: pcbd1
   Evidence: PMID 8921004

24. 4a-hydroxytetrahydrobiopterin hydro-lyase, EC 4.2.1.96
   4alpha-hydroxytetrahydrobiopterin ⇌ H2O + quinonoid dihydrobiopterin  (nucleus)
   Genes: pcbd1
   Evidence: PMID 1988938, 1355046, 10727395

25. 2,5-diaminopyrimidine nucleoside triphosphate mutase, EC 3.5.4.16
   2,5-diamino-6-(5-triphosphoryl-3,4-trihydroxy-2-oxopentyl)-amino-4-oxopyrimidine ⇌ 2,5-diaminopyrimidine nucleoside triphosphate  (cytosol)
   Genes: gch1
   Evidence: PMID 10727395

26. 2,5-diaminopyrimidine nucleoside triphosphate mutase, EC 3.5.4.16
   2,5-diamino-6-(5-triphosphoryl-3,4-trihydroxy-2-oxopentyl)-amino-4-oxopyrimidine ⇌ 2,5-diaminopyrimidine nucleoside triphosphate  (nucleus)
   Genes: gch1
   Evidence: PMID 10727395

27. 4a-hydroxytetrahydrobiopterin hydro-lyase, EC 4.2.1.96
   4alpha-hydroxytetrahydrobiopterin → dihydrobiopterin + H2O  (cytosol)
   Genes: pcbd1

Subsystem: Biopterin metabolism